# Polycomb repressive complex - Merops nubicus (carmine bee-eater)
KEGG pathway mnb03083
Organism: Merops nubicus (carmine bee-eater) (Eukaryotes > Animals > Birds > other Telluraves)
Genes are placed on KEGG's reference pathway by orthology. The organism may not use every step.
Class: Genetic Information Processing > Chromosome

[Genes]
  EZH2 (103776905): histone-lysine N-methyltransferase EZH2 isoform X1 [K11430; EC 2.1.1.356]
  EED (103781700): polycomb protein EED [K11462]
  SUZ12 (103768616): polycomb protein SUZ12 [K11463]
  RBBP4 (103781018): histone-binding protein RBBP4 [K10752]
  103781019: histone-binding protein RBBP7 [K11659]
  MTF2 (103769073): metal-response element-binding transcription factor 2 isoform X1 [K11485]
  103777230: LOW QUALITY PROTEIN: PHD finger protein 19-like [K11486]
  LCOR (103768160): ligand-dependent corepressor [K26260]
  AEBP2 (103780388): zinc finger protein AEBP2 [K17452]
  103773577: LOW QUALITY PROTEIN: protein Jumonji-like [K11478]
  BAP1 (103767962): ubiquitin carboxyl-terminal hydrolase BAP1 [K08588; EC 3.4.19.12]
  ASXL3 (103780362): putative Polycomb group protein ASXL3 [K11471]
  103782187: UDP-N-acetylglucosamine--peptide N-acetylglucosaminyltransferase 110 kDa subunit [K09667; EC 2.4.1.255]
  MBD5 (103773291): LOW QUALITY PROTEIN: methyl-CpG-binding domain protein 5 [K23219]
  FOXK2 (103767921): forkhead box protein K2 [K09404]
  FOXK1 (103778284): LOW QUALITY PROTEIN: forkhead box protein K1 [K09404]
  RNF2 (103778384): E3 ubiquitin-protein ligase RING2 [K10695; EC 2.3.2.27]
  BMI1 (103772954): polycomb complex protein BMI-1 [K11459]
  103775326: LOW QUALITY PROTEIN: chromobox protein homolog 2-like [K11451]
  CBX4 (103772909): LOW QUALITY PROTEIN: E3 SUMO-protein ligase CBX4 [K11452; EC 2.3.2.-]
  CBX7 (103771047): chromobox protein homolog 7 [K11454]
  103772196: chromobox protein homolog 8-like [K11455]
  PHC3 (103780762): polyhomeotic-like protein 3 [K11458]
  SCML2 (103779838): sex comb on midleg-like protein 2 [K11465]
  103773447: polycomb protein SCMH1-like [K11461]
  SFMBT1 (103777307): scm-like with four MBT domains protein 1 [K26269]
  SFMBT2 (103780337): scm-like with four MBT domains protein 2 [K26269]
  UBE2D1 (103769836): ubiquitin-conjugating enzyme E2 D1 isoform X1 [K06689; EC 2.3.2.23]
  103777574: ubiquitin-conjugating enzyme E2 D2 [K06689; EC 2.3.2.23]
  103781884: ubiquitin-conjugating enzyme E2 D3 [K06689; EC 2.3.2.23]
  USP16 (103771865): ubiquitin carboxyl-terminal hydrolase 16 [K11844; EC 3.4.19.12]
  USP45 (103775355): ubiquitin carboxyl-terminal hydrolase 45 [K11844; EC 3.4.19.12]
  RYBP (103781642): RING1 and YY1-binding protein [K11469]
  YAF2 (103776405): YY1-associated factor 2 [K11468]
  KDM2B (103782204): lysine-specific demethylase 2B [K10276; EC 1.14.11.27]
  BCOR (103780690): BCL-6 corepressor [K23215]
  SKP1 (103776348): S-phase kinase-associated protein 1 [K03094]
  USP7 (103781614): ubiquitin carboxyl-terminal hydrolase 7 [K11838; EC 3.4.19.12]
  PCGF3 (103771567): polycomb group RING finger protein 3 [K11488]
  103782453: polycomb group RING finger protein 3-like [K11488]
  PCGF5 (103778785): polycomb group RING finger protein 5 [K11489]
  AUTS2 (103772564): autism susceptibility gene 2 protein [K23214]
  103779785: autism susceptibility gene 2 protein-like [K26254]
  DCAF7 (103775547): DDB1- and CUL4-associated factor 7 [K11805]
  TEX10 (103777553): testis-expressed sequence 10 protein isoform X1 [K14827]
  CREBBP (103769267): CREB-binding protein [K04498; EC 2.3.1.48]
  EP300 (103771025): histone acetyltransferase p300 [K04498; EC 2.3.1.48]
  PCGF6 (103779839): polycomb group RING finger protein 6 [K11470]
  E2F6 (103778102): transcription factor E2F6 [K09390]
  TFDP1 (103770129): transcription factor Dp-1 [K04683]
  103780542: LOW QUALITY PROTEIN: MAX gene-associated protein-like [K23399]
  103771363: LOW QUALITY PROTEIN: lethal(3)malignant brain tumor-like protein 3 [K24387]
  L3MBTL2 (103772821): lethal(3)malignant brain tumor-like protein 2 [K24387]
  103773262: lethal(3)malignant brain tumor-like protein 4 [K24387]
  L3MBTL1 (103780186): lethal(3)malignant brain tumor-like protein 1 [K24387]
  CBX3 (103772974): chromobox protein homolog 3 isoform X1 [K11586]
  WDR5 (103776740): WD repeat-containing protein 5 [K14963]
  HDAC2 (103768766): histone deacetylase 2 [K06067; EC 3.5.1.98]
  HDAC1 (103778875): histone deacetylase 1 [K06067; EC 3.5.1.98]
